Protein translocation > chloroplast > thylakoid membrane Tat translocation system > component Tha4
Amborella trichopoda, MapMan bin assignment (PLAZA 5.0)

Identifier: 23.1.6.2
Parent bin: Protein translocation > chloroplast > thylakoid membrane Tat translocation system

Genes assigned to this bin (1):
- ATR0665G151
